Gluconeogenesis in Coccidioides immitis RS

Class: Carbohydrate biosynthesis. Proteins placed by automatic annotation (unreviewed entries).

Member: triose-phosphate isomerase (EC 5.3.1.1). Genes: CIMG_09361 (J3K265)
  D-glyceraldehyde 3-phosphate = dihydroxyacetone phosphate [RHEA:18585]
Member: phosphoenolpyruvate carboxykinase (ATP) (EC 4.1.1.49). Genes: CIMG_01264 (J3KIT8)
  oxaloacetate + ATP = phosphoenolpyruvate + ADP + CO2 [RHEA:18617]
Member: pyruvate carboxylase (EC 6.4.1.1). Genes: CIMG_09573 (J3K2N4)
  hydrogencarbonate + pyruvate + ATP = oxaloacetate + ADP + phosphate + H(+) [RHEA:20844]
